Cysteine biosynthesis in Fundicoccus culcitae DM20194951

Genome GCF_024661895.1 (Bacilli); 2 of 8 orthologous groups present.

- CysE, Serine acetyltransferase (COG1045; EC 2.3.1.30): NRE15_RS10795 (WP_313792889.1, 184 aa)
- CysK, Cysteine synthase (COG0031; EC 2.5.1.47): NRE15_RS10790 (WP_313792888.1, 306 aa), NRE15_RS11405 (WP_313793005.1, 472 aa)
Not found in this genome: CysN (COG2895), MET3 (COG2046), CysC (COG0529), CysH (COG0175), CysJ (COG0369), CysI (COG0155)
